UMP biosynthesis via de novo pathway in Peptidiphaga gingivicola

Class: Pyrimidine metabolism. Proteins placed by automatic annotation (unreviewed entries).

Sub-pathway: (S)-dihydroorotate from bicarbonate
Step 2 of 3: aspartate carbamoyltransferase (EC 2.1.3.2). Genes: pyrB (A4H34_07150, A0A179B692)
  carbamoyl phosphate + L-aspartate = N-carbamoyl-L-aspartate + phosphate + H(+) [RHEA:20013]
Step 3 of 3: dihydroorotase (EC 3.5.2.3). Genes: pyrC (A4H34_07155, A0A179B634)
  (S)-dihydroorotate + H2O = N-carbamoyl-L-aspartate + H(+) [RHEA:24296]

Sub-pathway: orotate from (S)-dihydroorotate (quinone route)
Step 1 of 1: dihydroorotate dehydrogenase (quinone) (EC 1.3.5.2). Genes: A4H34_08945 (A0A179B0I5)
  (S)-dihydroorotate + a quinone = orotate + a quinol [RHEA:30187]

Sub-pathway: UMP from orotate
Step 1 of 2: orotate phosphoribosyltransferase (EC 2.4.2.10). Genes: pyrE (A4H34_01120, A0A179B372)
  orotidine 5'-phosphate + diphosphate = orotate + 5-phospho-alpha-D-ribose 1-diphosphate [RHEA:10380]
Step 2 of 2: orotidine-5'-phosphate decarboxylase (EC 4.1.1.23). Genes: A4H34_07160 (A0A179B6Y9)
  orotidine 5'-phosphate + H(+) = UMP + CO2 [RHEA:11596]

Not placed at a step:
Other members. Genes: A4H34_07505 (A0A179B5H4)
